# Predicted complex ACOT11-FGFBP2
Organism: Homo sapiens
Complex Portal accession: CPX-20107

Components:
- ACOT11 (Acyl-coenzyme A thioesterase 11, UniProt Q8WXI4)
- FGFBP2 (Fibroblast growth factor-binding protein 2, UniProt Q9BYJ0)

hu.MAP: huMAP3_07999.1
Evidence: machine learning method evidence used in automatic assertion (ECO:0008004)